Pathway: Arginine and proline metabolism - Pectobacterium atrosepticum JG10-08
KEGG pathway patr00330
Organism: Pectobacterium atrosepticum JG10-08 (Prokaryotes > Bacteria > Enterobacteria > Pectobacterium)
Derived from the reference map by orthology, which does not show that the pathway is active here.
Class: Metabolism > Amino acid metabolism

[Proline biosynthesis, glutamate => proline (module M00015, complete in this genome)]
1) L-Glutamate => L-Glutamyl 5-phosphate. ATP + L-Glutamate <=> ADP + L-Glutamyl 5-phosphate (R00239, EC 2.7.2.11). Catalysed by glutamate 5-kinase: EV46_17140.
2) L-Glutamyl 5-phosphate => L-Glutamate 5-semialdehyde. L-Glutamate 5-semialdehyde + Orthophosphate + NADP+ <=> L-Glutamyl 5-phosphate + NADPH + H+ (R03313, EC 1.2.1.41). Catalysed by glutamate-5-semialdehyde dehydrogenase: EV46_17135.
3) L-Glutamate 5-semialdehyde <=> (S)-1-Pyrroline-5-carboxylate. L-Glutamate 5-semialdehyde <=> (S)-1-Pyrroline-5-carboxylate + H2O (R03314). Non-enzymatic.
4) (S)-1-Pyrroline-5-carboxylate <=> L-Proline. L-Proline + NADP+ <=> (S)-1-Pyrroline-5-carboxylate + NADPH + H+ (R01251, EC 1.5.1.2). Catalysed by pyrroline-5-carboxylate reductase: EV46_18010.

[Proline degradation, proline => glutamate (module M00970, complete in this genome)]
1) L-Proline => (S)-1-Pyrroline-5-carboxylate. L-Proline + Quinone <=> (S)-1-Pyrroline-5-carboxylate + Hydroquinone (R01253, EC 1.5.5.2). Catalysed by RHH-type transcriptional regulator, proline utilization regulon repressor / proline dehydrogenase / delta 1-pyrroline-5-carboxylate dehydrogenase: putA (EV46_21035).
2) (S)-1-Pyrroline-5-carboxylate <=> L-Glutamate 5-semialdehyde. L-Glutamate 5-semialdehyde <=> (S)-1-Pyrroline-5-carboxylate + H2O (R03314). Non-enzymatic.
3) L-Glutamate 5-semialdehyde => L-Glutamate. L-Glutamate 5-semialdehyde + NADP+ + H2O <=> L-Glutamate + NADPH + H+ (R13148, EC 1.2.1.88). Catalysed by RHH-type transcriptional regulator, proline utilization regulon repressor / proline dehydrogenase / delta 1-pyrroline-5-carboxylate dehydrogenase: putA.

[Polyamine biosynthesis, arginine => agmatine => putrescine => spermidine (module M00133, partly present)]
1) L-Arginine => Agmatine. L-Arginine <=> Agmatine + CO2 (R00566, EC 4.1.1.19). Catalysed by arginine decarboxylase: EV46_19210.
2) Agmatine => Putrescine. Reaction R01157. No gene is listed for this step.
3) New starting compound: S-Adenosyl-L-methionine => S-Adenosylmethioninamine. S-Adenosyl-L-methionine + H+ <=> S-Adenosylmethioninamine + CO2 (R00178, EC 4.1.1.50). Catalysed by S-adenosylmethionine decarboxylase: EV46_16555.
4) S-Adenosylmethioninamine + Putrescine => Spermidine. S-Adenosylmethioninamine + Putrescine <=> 5'-Methylthioadenosine + Spermidine (R01920, EC 2.5.1.16). Catalysed by spermidine synthase: EV46_16550.

[Further reactions]
- (S)-1-Pyrroline-5-carboxylate <=> L-Proline. L-Proline + NAD+ <=> (S)-1-Pyrroline-5-carboxylate + NADH + H+ (R01248, EC 1.5.1.2). Catalysed by pyrroline-5-carboxylate reductase: EV46_18010.
- L-Ornithine => Putrescine. L-Ornithine <=> Putrescine + CO2 (R00670, EC 4.1.1.17). Catalysed by ornithine decarboxylase: EV46_04940.
- Agmatine => N-Carbamoylputrescine. Agmatine + H2O <=> N-Carbamoylputrescine + Ammonia (R01416, EC 3.5.3.12). Catalysed by agmatine deiminase: EV46_21350.
- N-Carbamoylputrescine => Putrescine. N-Carbamoylputrescine + H2O <=> Putrescine + CO2 + Ammonia (R01152, EC 3.5.1.53). Catalysed by N-carbamoylputrescine amidase: EV46_21355.
- 4-Aminobutyraldehyde => 4-Aminobutanoate. 4-Aminobutyraldehyde + NAD+ + H2O <=> 4-Aminobutanoate + NADH + H+ (R02549, EC 1.2.1.19). Catalysed by aminobutyraldehyde dehydrogenase: EV46_07800.
- Putrescine => 4-Aminobutyraldehyde. Putrescine + 2-Oxoglutarate <=> 4-Aminobutyraldehyde + L-Glutamate (R01155, EC 2.6.1.82). Catalysed by putrescine aminotransferase: EV46_07805.
- L-Glutamate 5-semialdehyde => L-Glutamate. L-Glutamate 5-semialdehyde + NAD+ + H2O <=> L-Glutamate + NADH + H+ (R00245, EC 1.2.1.88). Catalysed by RHH-type transcriptional regulator, proline utilization regulon repressor / proline dehydrogenase / delta 1-pyrroline-5-carboxylate dehydrogenase: putA.
- (S)-1-Pyrroline-5-carboxylate => L-Glutamate. (S)-1-Pyrroline-5-carboxylate + NAD+ + 2 H2O <=> L-Glutamate + NADH + H+ (R00707, EC 1.2.1.88). Catalysed by RHH-type transcriptional regulator, proline utilization regulon repressor / proline dehydrogenase / delta 1-pyrroline-5-carboxylate dehydrogenase: putA.
- L-1-Pyrroline-3-hydroxy-5-carboxylate => Hydroxyproline. Hydroxyproline + NAD+ <=> L-1-Pyrroline-3-hydroxy-5-carboxylate + NADH + H+ (R03291, EC 1.5.1.2). Catalysed by pyrroline-5-carboxylate reductase: EV46_18010.
- L-1-Pyrroline-3-hydroxy-5-carboxylate => Hydroxyproline. Hydroxyproline + NADP+ <=> L-1-Pyrroline-3-hydroxy-5-carboxylate + NADPH + H+ (R03293, EC 1.5.1.2). Catalysed by pyrroline-5-carboxylate reductase: EV46_18010.
- L-4-Hydroxyglutamate semialdehyde => L-erythro-4-Hydroxyglutamate. L-erythro-4-Hydroxyglutamate + NADH + H+ <=> L-4-Hydroxyglutamate semialdehyde + NAD+ + H2O (R05051, EC 1.2.1.88). Catalysed by RHH-type transcriptional regulator, proline utilization regulon repressor / proline dehydrogenase / delta 1-pyrroline-5-carboxylate dehydrogenase: putA.
- L-erythro-4-Hydroxyglutamate => (4R)-4-Hydroxy-2-oxoglutarate. L-erythro-4-Hydroxyglutamate + 2-Oxoglutarate <=> (4R)-4-Hydroxy-2-oxoglutarate + L-Glutamate (R05052, EC 2.6.1.1). Catalysed by aspartate aminotransferase: EV46_22325; aspartate aminotransferase: EV46_12280.
- L-erythro-4-Hydroxyglutamate => (4R)-4-Hydroxy-2-oxoglutarate. D-Aspartate + (4R)-4-Hydroxy-2-oxoglutarate <=> Oxaloacetate + L-erythro-4-Hydroxyglutamate (R05053, EC 2.6.1.21). Catalysed by D-alanine transaminase: EV46_15430.
- L-1-Pyrroline-3-hydroxy-5-carboxylate => L-erythro-4-Hydroxyglutamate. L-1-Pyrroline-3-hydroxy-5-carboxylate + NAD+ + 2 H2O <=> L-erythro-4-Hydroxyglutamate + NADH + H+ (R04444, EC 1.2.1.88). Catalysed by RHH-type transcriptional regulator, proline utilization regulon repressor / proline dehydrogenase / delta 1-pyrroline-5-carboxylate dehydrogenase: putA.
- L-1-Pyrroline-3-hydroxy-5-carboxylate => L-erythro-4-Hydroxyglutamate. L-1-Pyrroline-3-hydroxy-5-carboxylate + NADP+ + 2 H2O <=> L-erythro-4-Hydroxyglutamate + NADPH + H+ (R04445, EC 1.2.1.88). Catalysed by RHH-type transcriptional regulator, proline utilization regulon repressor / proline dehydrogenase / delta 1-pyrroline-5-carboxylate dehydrogenase: putA.

[Modules complete in this genome]
- Proline biosynthesis, glutamate => proline (M00015)
- Proline degradation, proline => glutamate (M00970)
